Chromatin organisation > organelle machinery > SWI-B chromatin-remodeling complexes > component SWIB
Triticum aestivum, MapMan bin assignment (PLAZA 5.0)

Identifier: 12.6.1.1
Parent bin: Chromatin organisation > organelle machinery > SWI-B chromatin-remodeling complexes

Genes assigned to this bin (11):
LOC123102732, LOC123105109, LOC123105128, LOC123110886, LOC123113401, LOC123113420, LOC123119903, LOC123122919, LOC123122935, LOC123131983, LOC123136051
